MapMan bin: Cell cycle organisation > mitosis and meiosis > metaphase to anaphase transition > Anaphase-Promoting Complex/Cyclosome (APC/C)-dependent ubiquitination > APC/C E3 ubiquitin protein ligase complex > arc lamp subcomplex > component APC7
Species: Physcomitrium patens
Database: MapMan bin assignment (PLAZA 5.0)
Identifier: 13.3.3.1.1.2.3
Parent bin: Cell cycle organisation > mitosis and meiosis > metaphase to anaphase transition > Anaphase-Promoting Complex/Cyclosome (APC/C)-dependent ubiquitination > APC/C E3 ubiquitin protein ligase complex > arc lamp subcomplex

Genes assigned to this bin (1):
- LOC112275764 (anaphase-promoting complex subunit 7)
